Organism: [Clostridium] citroniae WAL-17108
Category: Metabolite Pathway / Metabolic
Propagated by homology from SMP0002100

## Description
Trehalose is a disaccharide made of two glucose molecules that can be used as a store of energy, as well as water retention and protection from freezing at low temperatures. In this pathway, glucose-6-phosphate from the galactose metabolism pathway combines with uridine diphosphate glucose to form alpha,alpha-trehalose 6-phosphate, as well as uridine 5’-diphosphate and a hydrogen ion as byroducts in a reaction catalyzed by alpha,alpha-trehalose-phosphate synthase [UDP-forming]. Following this, alpha,alpha-trehalose 6-phosphate is converted to alpha,alpha-trehalose following the hydrolytic cleavage of its phosphate group by trehalose-phosphate phosphatase. Alpha,alpha-trehalose can then function as energy stores until it is broken down as a part of the trehalose degradation pathway when needed.

## Genes in the diagram
HMPREF9469_01038, HMPREF9469_03532

## Compounds and other labels in the diagram
Glucose 6-phosphate; Hydrogen Ion; Magnesium; Phosphate; Protein; Trehalose; Uridine 5'-diphosphate; Uridine diphosphate glucose; Water; α,α-trehalose; α,α-Trehalose 6-phosphate

Pathway: Trehalose Biosynthesis I (SMP0497093, PW522081)